EMBL GEMs Ferriphaselus amnicola OYT1: Cysteine Metabolism
Organism: Ferriphaselus amnicola OYT1
10 reactions and 19 genes.
The model file names no subsystems; reactions are grouped by the subsystem or pathway that their identifiers have in BiGG, VMH, KEGG or MetaCyc, so a group may be only a fragment of its pathway.

1. Alanyl aminopeptidase (cys-gly) (AMPTASECG), EC 3.4.13.18
   Cys-Gly + H2O → L-Cysteine + Glycine  (cytosol)
   Genes: WP_062625984.1 or WP_062626264.1 or WP_062627696.1

2. Cysteine desulfurase (CYSDSF)
   L-Cysteine → L-Alanine + Sulfur  (cytosol)
   Genes: WP_062625984.1

3. Sulfate adenyltransferase (SADT2), EC 2.7.7.4
   ATP + GTP + H2O + Sulfate → Adenosine 5'-phosphosulfate + GDP + Phosphate + Diphosphate  (cytosol)
   Genes: WP_062625514.1 or (WP_062626677.1 and WP_062627039.1) or (WP_062627040.1 and WP_084611982.1) or (WP_062627514.1 and WP_084611982.1)

4. Adenylyl-sulfate kinase (ADSK), EC 2.7.1.25
   Adenosine 5'-phosphosulfate + ATP → ADP + H+ + 3'-Phosphoadenylyl sulfate  (cytosol)
   Genes: WP_062627587.1 or (WP_062626677.1 and WP_062627039.1)

5. Phosphoadenylyl-sulfate reductase (thioredoxin) (PAPSR), EC 1.8.4.8
   3'-Phosphoadenylyl sulfate + Reduced thioredoxin → 2 H+ + Adenosine 3',5'-bisphosphate + Sulfite + Oxidized thioredoxin  (cytosol)
   Genes: WP_062626006.1

6. 3',5'-bisphosphate nucleotidase (BPNT), EC 3.1.3.7
   H2O + Adenosine 3',5'-bisphosphate → AMP + Phosphate  (cytosol)
   Genes: WP_088178213.1

7. Phosphoadenylyl-sulfate reductase (glutaredoxin) (PAPSR2), EC 1.8.4.8
   Glutaredoxin (reduced) + 3'-Phosphoadenylyl sulfate → Glutaredoxin (oxidized) + 2 H+ + Adenosine 3',5'-bisphosphate + Sulfite  (cytosol)
   Genes: WP_062626055.1 or WP_062627355.1

8. Serine O-acetyltransferase (SERAT), EC 2.3.1.30
   Acetyl-CoA + L-Serine ⇌ O-Acetyl-L-serine + CoA  (cytosol)
   Genes: WP_062625339.1 or WP_062625986.1

9. Cysteine synthase (CYSS), EC 2.5.1.65
   O-Acetyl-L-serine + Hydrogen sulfide → Acetate + L-Cysteine + H+  (cytosol)
   Genes: WP_062626410.1 or WP_062627666.1

10. O-acetyl-L-serine sulfhydrylase (SLCYSS), EC 2.5.1.47
   O-Acetyl-L-serine + Thiosulfate → Acetate + S-Sulfo-L-cysteine  (cytosol)
   Genes: WP_062626190.1